Sphingolipid metabolism in Mycena chlorophos

Class: Lipid metabolism. Proteins placed by automatic annotation (unreviewed entries).

Member: sphingolipid 4-desaturase (EC 1.14.19.17). Genes: HMN09_00331800 (A0A8H6TIB0)
  an N-acylsphinganine + 2 Fe(II)-[cytochrome b5] + O2 + 2 H(+) = an N-acylsphing-4-enine + 2 Fe(III)-[cytochrome b5] + 2 H2O [RHEA:46544]
Other members. Genes: HMN09_00628400 (A0A8H6T4G6), HMN09_00620300 (A0A8H6WDG0)
